Cell division > cell cycle organisation > sister chromatid separation > cohesin regulator complex > meiotic-specific Kleisin-type component SYN1
Physcomitrium patens, MapMan bin assignment (MapMan store resource 542)

Identifier: 13.2.5.1.4
Parent bin: Cell division > cell cycle organisation > sister chromatid separation > cohesin regulator complex

Genes assigned to this bin (1):
- pp3c3_26738v3.1
